# Amino acid metabolism > biosynthesis > glutamate family > glutamate-derived amino acids > proline > alternative pathway

Organism: Chara braunii
Source: MapMan bin assignment (PLAZA 5.0)

Amino acid metabolism > biosynthesis > glutamate family > glutamate-derived amino acids > proline > alternative pathway > ornithine aminotransferase (1):
CBR_g34489

Identifier: 4.1.1.1.4.2
Parent bin: Amino acid metabolism > biosynthesis > glutamate family > glutamate-derived amino acids > proline
Child terms with annotated genes: Amino acid metabolism > biosynthesis > glutamate family > glutamate-derived amino acids > proline > alternative pathway > ornithine aminotransferase (1)
